Organism: Clavibacter tessellarius. Proteins placed by automatic annotation (unreviewed entries).

Sub-pathway: 7,8-dihydroneopterin triphosphate from GTP
Step 1 of 1: GTP cyclohydrolase I (EC 3.5.4.16). Genes: folE (B5P24_01400, A0A225CDF8)
  GTP + H2O = 7,8-dihydroneopterin 3'-triphosphate + formate + H(+) [RHEA:17473]

Pathway: 7,8-dihydroneopterin triphosphate biosynthesis (cofactor biosynthesis) in Clavibacter tessellarius.
